A KEGG organism pathway
Organism: Xylocopilactobacillus apicola (Prokaryotes > Bacteria > Bacilli > Xylocopilactobacillus)
Genes are placed on KEGG's reference pathway by orthology. The organism may not use every step.

Reactions:
- UDP-N-acetyl-alpha-D-glucosamine => UDP-N-acetyl-3-(1-carboxyvinyl)-D-glucosamine. Phosphoenolpyruvate + UDP-N-acetyl-alpha-D-glucosamine <=> UDP-N-acetyl-3-(1-carboxyvinyl)-D-glucosamine + Orthophosphate (R00660, EC 2.5.1.7). Catalysed by UDP-N-acetylglucosamine 1-carboxyvinyltransferase: murA (XA3_09100).
- UDP-N-acetyl-3-(1-carboxyvinyl)-D-glucosamine => UDP-N-acetylmuramate. UDP-N-acetylmuramate + NAD+ <=> UDP-N-acetyl-3-(1-carboxyvinyl)-D-glucosamine + NADH + H+ (R03191, EC 1.3.1.98). Catalysed by UDP-N-acetylmuramate dehydrogenase: murB (XA3_12050).
- UDP-N-acetylmuramate => UDP-N-acetylmuramoyl-L-alanine. ATP + UDP-N-acetylmuramate + L-Alanine <=> ADP + Orthophosphate + UDP-N-acetylmuramoyl-L-alanine (R03193, EC 6.3.2.8). Catalysed by UDP-N-acetylmuramate--alanine ligase: murC (XA3_09550).
- UDP-N-acetylmuramoyl-L-alanine => UDP-N-acetylmuramoyl-L-alanyl-D-glutamate. ATP + UDP-N-acetylmuramoyl-L-alanine + D-Glutamate <=> ADP + Orthophosphate + UDP-N-acetylmuramoyl-L-alanyl-D-glutamate (R02783, EC 6.3.2.9). Catalysed by UDP-N-acetylmuramoylalanine--D-glutamate ligase: murD (XA3_07450).
- UDP-N-acetylmuramoyl-L-alanyl-gamma-D-glutamyl-L-lysine + D-Alanyl-D-alanine => UDPMurNAc(oyl-L-Ala-D-gamma-Glu-L-Lys-D-Ala-D-Ala). ATP + UDP-N-acetylmuramoyl-L-alanyl-gamma-D-glutamyl-L-lysine + D-Alanyl-D-alanine <=> ADP + Orthophosphate + UDPMurNAc(oyl-L-Ala-D-gamma-Glu-L-Lys-D-Ala-D-Ala) (R04573, EC 6.3.2.10). Catalysed by UDP-N-acetylmuramoyl-tripeptide--D-alanyl-D-alanine ligase: murF (XA3_09130).
- UDPMurNAc(oyl-L-Ala-D-gamma-Glu-L-Lys-D-Ala-D-Ala) + di-trans,poly-cis-Undecaprenyl phosphate => MurAc(oyl-L-Ala-D-gamma-Glu-L-Lys-D-Ala-D-Ala)-diphospho-undecaprenol. UDPMurNAc(oyl-L-Ala-D-gamma-Glu-L-Lys-D-Ala-D-Ala) + di-trans,poly-cis-Undecaprenyl phosphate <=> UMP + MurAc(oyl-L-Ala-D-gamma-Glu-L-Lys-D-Ala-D-Ala)-diphospho-undecaprenol (R05629, EC 2.7.8.13). Catalysed by phospho-N-acetylmuramoyl-pentapeptide-transferase: mraY (XA3_07440).
- MurAc(oyl-L-Ala-D-gamma-Glu-L-Lys-D-Ala-D-Ala)-diphospho-undecaprenol => Undecaprenyl-diphospho-N-acetylmuramoyl-(N-acetylglucosamine)-L-alanyl-gamma-D-glutamyl-L-lysyl-D-alanyl-D-alanine. MurAc(oyl-L-Ala-D-gamma-Glu-L-Lys-D-Ala-D-Ala)-diphospho-undecaprenol + UDP-N-acetyl-alpha-D-glucosamine <=> Undecaprenyl-diphospho-N-acetylmuramoyl-(N-acetylglucosamine)-L-alanyl-gamma-D-glutamyl-L-lysyl-D-alanyl-D-alanine + UDP (R05662, EC 2.4.1.227). Catalysed by UDP-N-acetylglucosamine--N-acetylmuramyl-(pentapeptide) pyrophosphoryl-undecaprenol N-acetylglucosamine transferase: murG (XA3_07460).
- Undecaprenyl-diphospho-N-acetylmuramoyl-(N-acetylglucosamine)-L-alanyl-gamma-D-glutamyl-L-lysyl-D-alanyl-D-alanine => Undecaprenyl-diphospho-N-acetylmuramoyl-(N-acetylglucosamine)-L-alanyl-D-isoglutaminyl-L-lysyl-D-alanyl-D-alanine. ATP + Undecaprenyl-diphospho-N-acetylmuramoyl-(N-acetylglucosamine)-L-alanyl-gamma-D-glutamyl-L-lysyl-D-alanyl-D-alanine + Ammonia <=> ADP + Orthophosphate + Undecaprenyl-diphospho-N-acetylmuramoyl-(N-acetylglucosamine)-L-alanyl-D-isoglutaminyl-L-lysyl-D-alanyl-D-alanine (R05030, EC 6.3.5.13). Catalysed by lipid II isoglutaminyl synthase (glutamine-hydrolysing): cobQ (XA3_03610); lipid II isoglutaminyl synthase (glutamine-hydrolysing): murE_1 (XA3_03620).
- UDP-N-acetylmuramoyl-L-alanyl-D-glutamate => UDP-N-acetylmuramoyl-L-alanyl-gamma-D-glutamyl-meso-2,6-diaminopimelate. ATP + UDP-N-acetylmuramoyl-L-alanyl-D-glutamate + meso-2,6-Diaminoheptanedioate <=> ADP + Orthophosphate + UDP-N-acetylmuramoyl-L-alanyl-gamma-D-glutamyl-meso-2,6-diaminopimelate (R02788, EC 6.3.2.13). Catalysed by UDP-N-acetylmuramoyl-L-alanyl-D-glutamate--2,6-diaminopimelate ligase: murE_2 (XA3_05320).
- UDP-N-acetylmuramoyl-L-alanyl-gamma-D-glutamyl-meso-2,6-diaminopimelate + D-Alanyl-D-alanine => UDP-N-acetylmuramoyl-L-alanyl-D-glutamyl-6-carboxy-L-lysyl-D-alanyl-D-alanine. ATP + UDP-N-acetylmuramoyl-L-alanyl-gamma-D-glutamyl-meso-2,6-diaminopimelate + D-Alanyl-D-alanine <=> ADP + Orthophosphate + UDP-N-acetylmuramoyl-L-alanyl-D-glutamyl-6-carboxy-L-lysyl-D-alanyl-D-alanine (R04617, EC 6.3.2.10). Catalysed by UDP-N-acetylmuramoyl-tripeptide--D-alanyl-D-alanine ligase: murF.
- UDP-N-acetylmuramoyl-L-alanyl-D-glutamyl-6-carboxy-L-lysyl-D-alanyl-D-alanine + di-trans,poly-cis-Undecaprenyl phosphate => Undecaprenyl-diphospho-N-acetylmuramoyl-L-alanyl-D-glutamyl-meso-2,6-diaminopimeloyl-D-alanyl-D-alanine. UDP-N-acetylmuramoyl-L-alanyl-D-glutamyl-6-carboxy-L-lysyl-D-alanyl-D-alanine + di-trans,poly-cis-Undecaprenyl phosphate <=> UMP + Undecaprenyl-diphospho-N-acetylmuramoyl-L-alanyl-D-glutamyl-meso-2,6-diaminopimeloyl-D-alanyl-D-alanine (R05630, EC 2.7.8.13). Catalysed by phospho-N-acetylmuramoyl-pentapeptide-transferase: mraY.
- Undecaprenyl-diphospho-N-acetylmuramoyl-L-alanyl-D-glutamyl-meso-2,6-diaminopimeloyl-D-alanyl-D-alanine => Undecaprenyl-diphospho-N-acetylmuramoyl-(N-acetylglucosamine)-L-alanyl-D-glutamyl-meso-2,6-diaminopimeloyl-D-alanyl-D-alanine. Undecaprenyl-diphospho-N-acetylmuramoyl-L-alanyl-D-glutamyl-meso-2,6-diaminopimeloyl-D-alanyl-D-alanine + UDP-N-acetyl-alpha-D-glucosamine <=> Undecaprenyl-diphospho-N-acetylmuramoyl-(N-acetylglucosamine)-L-alanyl-D-glutamyl-meso-2,6-diaminopimeloyl-D-alanyl-D-alanine + UDP (R05032, EC 2.4.1.227). Catalysed by UDP-N-acetylglucosamine--N-acetylmuramyl-(pentapeptide) pyrophosphoryl-undecaprenol N-acetylglucosamine transferase: murG.
- UDP-N-acetyl-3-(1-carboxyvinyl)-D-glucosamine => UDP-N-acetylmuramate. UDP-N-acetylmuramate + NADP+ <=> UDP-N-acetyl-3-(1-carboxyvinyl)-D-glucosamine + NADPH + H+ (R03192, EC 1.3.1.98). Catalysed by UDP-N-acetylmuramate dehydrogenase: murB.
- D-Alanine <=> D-Alanyl-D-alanine. ATP + 2 D-Alanine <=> ADP + Orthophosphate + D-Alanyl-D-alanine (R01150, EC 6.3.2.4). Catalysed by D-alanine-D-alanine ligase: ddl (XA3_14230).
- di-trans,poly-cis-Undecaprenol => di-trans,poly-cis-Undecaprenyl phosphate. ATP + di-trans,poly-cis-Undecaprenol <=> ADP + di-trans,poly-cis-Undecaprenyl phosphate (R05626, EC 2.7.1.66). Catalysed by undecaprenol kinase: dgkA2 (XA3_10700).
- trans,trans-Farnesyl diphosphate => di-trans,poly-cis-Undecaprenyl diphosphate. trans,trans-Farnesyl diphosphate + 8 Isopentenyl diphosphate <=> di-trans,poly-cis-Undecaprenyl diphosphate + 8 Diphosphate (R06447, EC 2.5.1.31). Catalysed by undecaprenyl diphosphate synthase: uppS (XA3_08310).
- di-trans,poly-cis-Undecaprenyl diphosphate => di-trans,poly-cis-Undecaprenyl phosphate. di-trans,poly-cis-Undecaprenyl diphosphate + H2O <=> di-trans,poly-cis-Undecaprenyl phosphate + Orthophosphate (R05627, EC 3.6.1.27). Catalysed by undecaprenyl-diphosphatase: uppP (XA3_12890).

Other genes on the map:
- XA3_08250: penicillin-binding protein 1A [K05366; EC 2.4.99.28, 3.4.16.4]
- XA3_09430: penicillin-binding protein 1A [K12555; EC 2.4.99.28, 3.4.16.4]
- XA3_18300: cell division protein FtsW [K03588; EC 2.4.99.28]
- rodA2 (XA3_07200): cell division protein FtsW [K05837; EC 2.4.99.28]
- XA3_07430: cell division protein FtsI [K08724]
- XA3_09370: penicillin-binding protein [K21465]
- dacC (XA3_02410): cytochrome c553 [K07258; EC 3.4.16.4]
- XA3_21220: hypothetical protein [K21469; EC 3.4.16.4]
- XA3_13270: carboxypeptidase [K03693]

Name of this pathway: Peptidoglycan biosynthesis - Xylocopilactobacillus apicola
KEGG pathway xap00550
Class: Metabolism > Glycan biosynthesis and metabolism

Peptidoglycan is a macromolecule made of long aminosugar strands cross-linked by short peptides. It forms the cell wall in bacteria surrounding the cytoplasmic membrane. The glycan strands are typically comprised of repeating N-acetylglucosamine (GlcNAc) and N-acetylmuramic acid (MurNAc) disaccharides. Each MurNAc is linked to a peptide of three to five amino acid residues. Disaccharide subunits are first assembled on the cytoplasmic side of the bacterial membrane on a polyisoprenoid anchor (lipid I and II). Polymerization of disaccharide subunits by transglycosylases and cross-linking of glycan strands by transpeptidases occur on the other side of the membrane. Bacterial cell wall biosynthesis inhibitors form a major class of antibiotics.
